Phenylalanine, tyrosine and tryptophan biosynthesis in unclassified Ruminococcaceae (metagenomic species pangenome msp_1296c)
Subsystem of Gut microbiome atlas model msp_1296c, a genome-scale metabolic model of unclassified Ruminococcaceae (metagenomic species pangenome msp_1296c). It holds 14 reactions.
The model file names no subsystems; reactions are grouped by the subsystem or pathway that their identifiers have in BiGG, VMH, KEGG or MetaCyc, so a group may be only a fragment of its pathway.

1. L-Serine hydro-lyase (adding indoleglycerol-phosphate), EC 4.2.1.20
   L-Serine + indol -> H2O + L-Tryptophan  (cytosol)

2. L-Arogenate hydro-lyase (decarboxylating), EC 4.2.1.51, 4.2.1.91
   H+ + Pretyrosine -> H2O + CO2 + L-Phenylalanine  (cytosol)

3. Phosphoenolpyruvate:D-erythrose-4-phosphate, EC 2.5.1.54, 4.1.2.15
   H2O + Phosphoenolpyruvate + D-Erythrose4-phosphate -> Phosphate + H+ + DAHP  (cytosol)

4. 2-Dehydro-3-deoxy-D-arabino-heptonate 7-phosphate phosphate-lyase, EC 4.2.3.4, 4.6.1.3
   DAHP -> Phosphate + H+ + 5-Dehydroquinate  (cytosol)

5. 3-Dehydroquinate hydro-lyase, EC 4.2.1.10
   5-Dehydroquinate -> H2O + 3-Dehydroshikimate  (cytosol)

6. Shikimate:NADP+ 5-oxidoreductase, EC 1.1.1.25, 1.1.1.282
   NADP + Shikimate <-> NADPH + H+ + 3-Dehydroshikimate  (cytosol)

7. (1S,2R)-1-C-(indol-3-yl)glycerol 3-phosphate, EC 4.1.2.8, 4.2.1.20
   Glyceraldehyde3-phosphate + indol -> Indoleglycerol phosphate  (cytosol)

8. ATP:shikimate 3-phosphotransferase, EC 2.7.1.71
   ATP + Shikimate -> ADP + 3-phosphoshikimate  (cytosol)

9. Phosphoenolpyruvate:3-phosphoshikimate, EC 2.5.1.19
   Phosphoenolpyruvate + 3-phosphoshikimate <-> Phosphate + H+ + 5-O--1-Carboxyvinyl-3-phosphoshikimate  (cytosol)

10. 5-O-(1-Carboxyvinyl)-3-phosphoshikimate phosphate-lyase, EC 4.2.3.5
   5-O--1-Carboxyvinyl-3-phosphoshikimate -> Phosphate + H+ + Chorismate  (cytosol)

11. Chorismate pyruvate-lyase (amino-accepting), EC 4.1.3.27
   NH3 + Chorismate -> H2O + Pyruvate + H+ + Anthranilate  (cytosol)

12. Chorismate pyruvate-lyase (amino-accepting), EC 4.1.3.27
   L-Glutamine + Chorismate -> Pyruvate + L-Glutamate + H+ + Anthranilate  (cytosol)

13. Chorismate pyruvatemutase, EC 5.4.99.5
   Chorismate -> Prephenate  (cytosol)

14. Prephenate hydro-lyase (decarboxylating), EC 4.2.1.51, 4.2.1.91
   H+ + Prephenate -> H2O + CO2 + Phenylpyruvate  (cytosol)